Organism: Glycocaulis alkaliphilus. Proteins placed by automatic annotation (unreviewed entries).

Member: glycerol-3-phosphate dehydrogenase [NAD(P)(+)] (EC 1.1.1.94); glycerol-3-phosphate dehydrogenase (NAD(+)) (EC 1.1.1.8). Genes: gpsA (X907_2885, A0A3T0EDL7)
  sn-glycerol 3-phosphate + NAD(+) = dihydroxyacetone phosphate + NADH + H(+) [RHEA:11092]
  sn-glycerol 3-phosphate + NADP(+) = dihydroxyacetone phosphate + NADPH + H(+) [RHEA:11096]

Pathway: glycerophospholipid metabolism (membrane lipid metabolism) in Glycocaulis alkaliphilus.
